# Protein biosynthesis > ribosome biogenesis > large ribosomal subunit (LSU) > LSU processome > 60S ribosomal subunit cytoplasmic maturation > ribosome assembly GTPase (LSG1)

Organism: Chenopodium quinoa
Source: MapMan bin assignment (MapMan store resource 546)

Genes assigned to this bin (2):
- aur62001563-ra
- aur62020220-ra

Identifier: 17.1.2.2.3.1
Parent bin: Protein biosynthesis > ribosome biogenesis > large ribosomal subunit (LSU) > LSU processome > 60S ribosomal subunit cytoplasmic maturation
